Organism: Cenchrus purpureus
Source: MapMan bin assignment (PLAZA 5.0) (part 2 of 2)

MFS superfamily, continued:
GWHGAORA047370, GWHGAORA047400, GWHGAORA047416, GWHGAORA047546, GWHGAORA047627, GWHGAORA047671, GWHGAORA047732, GWHGAORA048299, GWHGAORA048396, GWHGAORA048514, GWHGAORA048558, GWHGAORA048581, GWHGAORA049126, GWHGAORA049133, GWHGAORA049135, GWHGAORA049139, GWHGAORA049203, GWHGAORA049204, GWHGAORA049259, GWHGAORA049260, GWHGAORA049341, GWHGAORA049342, GWHGAORA049343, GWHGAORA049344, GWHGAORA049494,
GWHGAORA050292, GWHGAORA050350, GWHGAORA050352, GWHGAORA050444, GWHGAORA050533, GWHGAORA050587, GWHGAORA050918, GWHGAORA051033, GWHGAORA051170, GWHGAORA051357, GWHGAORA051395, GWHGAORA051428, GWHGAORA051690, GWHGAORA051691, GWHGAORA051765, GWHGAORA051969, GWHGAORA051992, GWHGAORA052239, GWHGAORA052240, GWHGAORA052265, GWHGAORA052266, GWHGAORA052289, GWHGAORA052290, GWHGAORA052406, GWHGAORA052408,
GWHGAORA052424, GWHGAORA052506, GWHGAORA052508, GWHGAORA052533, GWHGAORA052563, GWHGAORA052621, GWHGAORA052622, GWHGAORA052624, GWHGAORA052638, GWHGAORA052639, GWHGAORA052649, GWHGAORA052669, GWHGAORA052798, GWHGAORA052805, GWHGAORA052847, GWHGAORA052848, GWHGAORA052887, GWHGAORA052943, GWHGAORA052977, GWHGAORA053062, GWHGAORA053310, GWHGAORA053319, GWHGAORA053365, GWHGAORA053375, GWHGAORA053404,
GWHGAORA053439, GWHGAORA053445, GWHGAORA053702, GWHGAORA053731, GWHGAORA053828, GWHGAORA054037, GWHGAORA054047, GWHGAORA054137, GWHGAORA054223, GWHGAORA054328, GWHGAORA054344, GWHGAORA054345, GWHGAORA054346, GWHGAORA054462, GWHGAORA054463, GWHGAORA054465, GWHGAORA054493, GWHGAORA054494, GWHGAORA054498, GWHGAORA054515, GWHGAORA054520, GWHGAORA054521, GWHGAORA054573, GWHGAORA054575, GWHGAORA054684,
GWHGAORA054716, GWHGAORA054924, GWHGAORA054933, GWHGAORA055080, GWHGAORA055128, GWHGAORA055204, GWHGAORA055207, GWHGAORA055209, GWHGAORA055210, GWHGAORA055211, GWHGAORA055212, GWHGAORA056069, GWHGAORA056222, GWHGAORA056223, GWHGAORA056224, GWHGAORA056564, GWHGAORA056642, GWHGAORA056771, GWHGAORA056843, GWHGAORA056849, GWHGAORA057947, GWHGAORA057949, GWHGAORA057985, GWHGAORA057988, GWHGAORA057989,
GWHGAORA057990, GWHGAORA057991, GWHGAORA058400, GWHGAORA058802, GWHGAORA058817, GWHGAORA058959, GWHGAORA058993, GWHGAORA059354, GWHGAORA059357, GWHGAORA059531, GWHGAORA059533, GWHGAORA059552, GWHGAORA059568, GWHGAORA059603, GWHGAORA059604, GWHGAORA060038, GWHGAORA060129, GWHGAORA060138, GWHGAORA060160, GWHGAORA060161, GWHGAORA060229, GWHGAORA060299, GWHGAORA060348, GWHGAORA060349, GWHGAORA060352,
GWHGAORA060482, GWHGAORA060674, GWHGAORA060690, GWHGAORA061314, GWHGAORA061350, GWHGAORA061453, GWHGAORA061455, GWHGAORA061456, GWHGAORA061647, GWHGAORA061748, GWHGAORA061848, GWHGAORA061851, GWHGAORA061855, GWHGAORA061927, GWHGAORA062146, GWHGAORA062147, GWHGAORA062150, GWHGAORA062151, GWHGAORA062207, GWHGAORA062232, GWHGAORA062296, GWHGAORA062385, GWHGAORA062409, GWHGAORA062595, GWHGAORA062731,
GWHGAORA062740, GWHGAORA062888, GWHGAORA062908, GWHGAORA062909, GWHGAORA062919, GWHGAORA062920, GWHGAORA062968, GWHGAORA063251, GWHGAORA063272, GWHGAORA063634, GWHGAORA063635, GWHGAORA063789, GWHGAORA063790, GWHGAORA063791, GWHGAORA063792, GWHGAORA063793, GWHGAORA063794, GWHGAORA063867, GWHGAORA063924, GWHGAORA064048, GWHGAORA064417, GWHGAORA064481, GWHGAORA064482, GWHGAORA064485, GWHGAORA064583,
GWHGAORA064651, GWHGAORA064768, GWHGAORA065019, GWHGAORA065034, GWHGAORA065176, GWHGAORA065221, GWHGAORA065391, GWHGAORA065394, GWHGAORA065459, GWHGAORA065460

Manganese/calcium cation transporter (12):
GWHGAORA034213, GWHGAORA037056, GWHGAORA012099, GWHGAORA036447, GWHGAORA002131, GWHGAORA002110, GWHGAORA045291, GWHGAORA043516, GWHGAORA040737, GWHGAORA012081, GWHGAORA002139, GWHGAORA031140

Fatty acid transporter (9):
GWHGAORA051940, GWHGAORA048973, GWHGAORA018686, GWHGAORA063418, GWHGAORA063421, GWHGAORA048844, GWHGAORA006833, GWHGAORA006937, GWHGAORA021006

MPC pyruvate complex (8):
GWHGAORA002233, GWHGAORA006680, GWHGAORA008262, GWHGAORA012695, GWHGAORA049091, GWHGAORA052953, GWHGAORA063782, GWHGAORA063952

Plastidial nitrite transporter (3):
GWHGAORA019195, GWHGAORA019243, GWHGAORA051413

Plastidial iron permease (6):
GWHGAORA011631, GWHGAORA015637, GWHGAORA029364, GWHGAORA057114, GWHGAORA058611, GWHGAORA058622

Choline transporter (6):
GWHGAORA063674, GWHGAORA063646, GWHGAORA004133, GWHGAORA020742, GWHGAORA013940, GWHGAORA035417

APC superfamily (379):
GWHGAORA001963, GWHGAORA002188, GWHGAORA002279, GWHGAORA002293, GWHGAORA002383, GWHGAORA002656, GWHGAORA003038, GWHGAORA003155, GWHGAORA004038, GWHGAORA004273, GWHGAORA004926, GWHGAORA005002, GWHGAORA005021, GWHGAORA005163, GWHGAORA005177, GWHGAORA005185, GWHGAORA005223, GWHGAORA005238, GWHGAORA005267, GWHGAORA005268, GWHGAORA005269, GWHGAORA005270, GWHGAORA005283, GWHGAORA005572, GWHGAORA005819,
GWHGAORA005850, GWHGAORA005925, GWHGAORA006020, GWHGAORA006981, GWHGAORA007082, GWHGAORA007964, GWHGAORA008236, GWHGAORA008248, GWHGAORA008517, GWHGAORA008685, GWHGAORA008802, GWHGAORA009052, GWHGAORA009053, GWHGAORA009132, GWHGAORA009190, GWHGAORA009196, GWHGAORA009209, GWHGAORA009540, GWHGAORA009554, GWHGAORA010493, GWHGAORA010500, GWHGAORA010517, GWHGAORA010533, GWHGAORA010537, GWHGAORA010670,
GWHGAORA010889, GWHGAORA011048, GWHGAORA011051, GWHGAORA011250, GWHGAORA011303, GWHGAORA011389, GWHGAORA011397, GWHGAORA011628, GWHGAORA011748, GWHGAORA011950, GWHGAORA012467, GWHGAORA012470, GWHGAORA012472, GWHGAORA012559, GWHGAORA012576, GWHGAORA012725, GWHGAORA013010, GWHGAORA013032, GWHGAORA013345, GWHGAORA013360, GWHGAORA013361, GWHGAORA013362, GWHGAORA013363, GWHGAORA013372, GWHGAORA013373,
GWHGAORA013374, GWHGAORA013376, GWHGAORA013765, GWHGAORA014144, GWHGAORA014176, GWHGAORA014212, GWHGAORA014288, GWHGAORA014317, GWHGAORA014329, GWHGAORA014345, GWHGAORA014356, GWHGAORA014578, GWHGAORA014665, GWHGAORA014813, GWHGAORA015171, GWHGAORA015202, GWHGAORA015670, GWHGAORA015693, GWHGAORA016580, GWHGAORA016704, GWHGAORA016729, GWHGAORA017415, GWHGAORA018089, GWHGAORA018685, GWHGAORA018707,
GWHGAORA018708, GWHGAORA018709, GWHGAORA018710, GWHGAORA018733, GWHGAORA018734, GWHGAORA018735, GWHGAORA018736, GWHGAORA018824, GWHGAORA018969, GWHGAORA019011, GWHGAORA019024, GWHGAORA019272, GWHGAORA019826, GWHGAORA020254, GWHGAORA020335, GWHGAORA020966, GWHGAORA021016, GWHGAORA021474, GWHGAORA021504, GWHGAORA021826, GWHGAORA022002, GWHGAORA022643, GWHGAORA022946, GWHGAORA023188, GWHGAORA023189,
GWHGAORA023190, GWHGAORA023192, GWHGAORA023286, GWHGAORA023287, GWHGAORA023288, GWHGAORA023289, GWHGAORA023403, GWHGAORA023419, GWHGAORA023569, GWHGAORA023570, GWHGAORA023571, GWHGAORA023833, GWHGAORA023990, GWHGAORA023991, GWHGAORA024695, GWHGAORA024750, GWHGAORA024773, GWHGAORA024921, GWHGAORA025083, GWHGAORA025110, GWHGAORA025119, GWHGAORA025141, GWHGAORA025226, GWHGAORA025269, GWHGAORA025570,
GWHGAORA026311, GWHGAORA026564, GWHGAORA026565, GWHGAORA026566, GWHGAORA026594, GWHGAORA026672, GWHGAORA026920, GWHGAORA026965, GWHGAORA027443, GWHGAORA027697, GWHGAORA027698, GWHGAORA028482, GWHGAORA028540, GWHGAORA028686, GWHGAORA029118, GWHGAORA029138, GWHGAORA029331, GWHGAORA029387, GWHGAORA029412, GWHGAORA029684, GWHGAORA030235, GWHGAORA030236, GWHGAORA030238, GWHGAORA030239, GWHGAORA030288,
GWHGAORA030289, GWHGAORA030313, GWHGAORA030329, GWHGAORA030514, GWHGAORA030697, GWHGAORA030721, GWHGAORA030722, GWHGAORA030864, GWHGAORA030865, GWHGAORA030872, GWHGAORA031129, GWHGAORA031526, GWHGAORA031823, GWHGAORA032267, GWHGAORA032394, GWHGAORA032481, GWHGAORA032519, GWHGAORA032520, GWHGAORA032873, GWHGAORA033809, GWHGAORA033837, GWHGAORA033878, GWHGAORA034696, GWHGAORA034957, GWHGAORA034976,
GWHGAORA035002, GWHGAORA035665, GWHGAORA035666, GWHGAORA035667, GWHGAORA035668, GWHGAORA035669, GWHGAORA035935, GWHGAORA036114, GWHGAORA036149, GWHGAORA036173, GWHGAORA036235, GWHGAORA036359, GWHGAORA036385, GWHGAORA036898, GWHGAORA037540, GWHGAORA037612, GWHGAORA037996, GWHGAORA038103, GWHGAORA039003, GWHGAORA039194, GWHGAORA039882, GWHGAORA040013, GWHGAORA040044, GWHGAORA040139, GWHGAORA040293,
GWHGAORA040299, GWHGAORA040340, GWHGAORA040341, GWHGAORA040342, GWHGAORA040343, GWHGAORA040356, GWHGAORA040390, GWHGAORA040391, GWHGAORA040393, GWHGAORA040394, GWHGAORA040407, GWHGAORA040835, GWHGAORA041011, GWHGAORA041126, GWHGAORA041137, GWHGAORA042135, GWHGAORA042277, GWHGAORA042412, GWHGAORA042621, GWHGAORA042627, GWHGAORA042783, GWHGAORA042862, GWHGAORA042993, GWHGAORA043839, GWHGAORA043889,
GWHGAORA043979, GWHGAORA044102, GWHGAORA044629, GWHGAORA044880, GWHGAORA045044, GWHGAORA045304, GWHGAORA045305, GWHGAORA045497, GWHGAORA045505, GWHGAORA045506, GWHGAORA045591, GWHGAORA045592, GWHGAORA045646, GWHGAORA045647, GWHGAORA045895, GWHGAORA046073, GWHGAORA046120, GWHGAORA046144, GWHGAORA046145, GWHGAORA046146, GWHGAORA046147, GWHGAORA046211, GWHGAORA046212, GWHGAORA046864, GWHGAORA047110,
GWHGAORA047137, GWHGAORA047228, GWHGAORA047235, GWHGAORA047493, GWHGAORA047621, GWHGAORA047807, GWHGAORA048702, GWHGAORA048784, GWHGAORA048992, GWHGAORA049083, GWHGAORA049864, GWHGAORA049954, GWHGAORA049962, GWHGAORA050294, GWHGAORA050348, GWHGAORA050393, GWHGAORA050739, GWHGAORA051365, GWHGAORA051555, GWHGAORA051605, GWHGAORA051673, GWHGAORA051786, GWHGAORA051914, GWHGAORA051915, GWHGAORA051916,
GWHGAORA051917, GWHGAORA051941, GWHGAORA053659, GWHGAORA054572, GWHGAORA054898, GWHGAORA054899, GWHGAORA054917, GWHGAORA054918, GWHGAORA055003, GWHGAORA055278, GWHGAORA055329, GWHGAORA055874, GWHGAORA056123, GWHGAORA056124, GWHGAORA056125, GWHGAORA056126, GWHGAORA056130, GWHGAORA056131, GWHGAORA056132, GWHGAORA056133, GWHGAORA056498, GWHGAORA056522, GWHGAORA056665, GWHGAORA056756, GWHGAORA057075,
GWHGAORA057087, GWHGAORA057152, GWHGAORA057299, GWHGAORA057322, GWHGAORA057349, GWHGAORA058183, GWHGAORA058195, GWHGAORA058671, GWHGAORA059264, GWHGAORA060056, GWHGAORA060080, GWHGAORA060090, GWHGAORA060156, GWHGAORA060190, GWHGAORA060361, GWHGAORA060552, GWHGAORA060555, GWHGAORA060583, GWHGAORA060609, GWHGAORA060700, GWHGAORA061073, GWHGAORA061406, GWHGAORA061523, GWHGAORA061525, GWHGAORA061526,
GWHGAORA061527, GWHGAORA061704, GWHGAORA061868, GWHGAORA061904, GWHGAORA061913, GWHGAORA061974, GWHGAORA061997, GWHGAORA062500, GWHGAORA062640, GWHGAORA062661, GWHGAORA062682, GWHGAORA063025, GWHGAORA063054, GWHGAORA063059, GWHGAORA063085, GWHGAORA063252, GWHGAORA063273, GWHGAORA063397, GWHGAORA063404, GWHGAORA063461, GWHGAORA063765, GWHGAORA064135, GWHGAORA064245, GWHGAORA064409, GWHGAORA064592,
GWHGAORA064627, GWHGAORA064853, GWHGAORA065156, GWHGAORA065179

MOP superfamily (192):
GWHGAORA017754, GWHGAORA030452, GWHGAORA001927, GWHGAORA018245, GWHGAORA014614, GWHGAORA020638, GWHGAORA048311, GWHGAORA052422, GWHGAORA033573, GWHGAORA017758, GWHGAORA044970, GWHGAORA020512, GWHGAORA021481, GWHGAORA050157, GWHGAORA032049, GWHGAORA001226, GWHGAORA044936, GWHGAORA044365, GWHGAORA032118, GWHGAORA001839, GWHGAORA028883, GWHGAORA024795, GWHGAORA016373, GWHGAORA010388, GWHGAORA018702,
GWHGAORA001840, GWHGAORA032053, GWHGAORA041908, GWHGAORA026825, GWHGAORA015790, GWHGAORA031474, GWHGAORA007105, GWHGAORA023588, GWHGAORA007861, GWHGAORA060223, GWHGAORA052347, GWHGAORA023349, GWHGAORA015057, GWHGAORA053280, GWHGAORA051925, GWHGAORA006854, GWHGAORA054839, GWHGAORA041576, GWHGAORA001555, GWHGAORA059671, GWHGAORA018230, GWHGAORA033051, GWHGAORA000217, GWHGAORA051924, GWHGAORA041919,
GWHGAORA047449, GWHGAORA016997, GWHGAORA043039, GWHGAORA064167, GWHGAORA041917, GWHGAORA048814, GWHGAORA025846, GWHGAORA037332, GWHGAORA040262, GWHGAORA034628, GWHGAORA056766, GWHGAORA012381, GWHGAORA052348, GWHGAORA006944, GWHGAORA007833, GWHGAORA063048, GWHGAORA050178, GWHGAORA024810, GWHGAORA021792, GWHGAORA007497, GWHGAORA026750, GWHGAORA007011, GWHGAORA017755, GWHGAORA048953, GWHGAORA017990,
GWHGAORA012233, GWHGAORA003803, GWHGAORA023351, GWHGAORA019818, GWHGAORA042188, GWHGAORA031448, GWHGAORA017759, GWHGAORA038398, GWHGAORA047926, GWHGAORA000249, GWHGAORA061535, GWHGAORA051926, GWHGAORA026502, GWHGAORA057679, GWHGAORA018731, GWHGAORA032048, GWHGAORA000223, GWHGAORA061163, GWHGAORA001156, GWHGAORA058096, GWHGAORA018703, GWHGAORA018730, GWHGAORA018705, GWHGAORA003823, GWHGAORA001401,
GWHGAORA018896, GWHGAORA028615, GWHGAORA048319, GWHGAORA044968, GWHGAORA007012, GWHGAORA018701, GWHGAORA010715, GWHGAORA018485, GWHGAORA051718, GWHGAORA052131, GWHGAORA047450, GWHGAORA054840, GWHGAORA000220, GWHGAORA047924, GWHGAORA042005, GWHGAORA055167, GWHGAORA054850, GWHGAORA023587, GWHGAORA010832, GWHGAORA025845, GWHGAORA047923, GWHGAORA055073, GWHGAORA005703, GWHGAORA018223, GWHGAORA048757,
GWHGAORA063047, GWHGAORA044270, GWHGAORA050096, GWHGAORA048954, GWHGAORA023352, GWHGAORA048464, GWHGAORA050571, GWHGAORA059636, GWHGAORA032789, GWHGAORA025005, GWHGAORA023565, GWHGAORA007862, GWHGAORA033053, GWHGAORA036603, GWHGAORA010630, GWHGAORA016376, GWHGAORA017036, GWHGAORA057652, GWHGAORA047928, GWHGAORA021436, GWHGAORA010591, GWHGAORA051922, GWHGAORA042152, GWHGAORA006853, GWHGAORA048318,
GWHGAORA043144, GWHGAORA001400, GWHGAORA031446, GWHGAORA041268, GWHGAORA012279, GWHGAORA052477, GWHGAORA010325, GWHGAORA032828, GWHGAORA037219, GWHGAORA017967, GWHGAORA007832, GWHGAORA016245, GWHGAORA038764, GWHGAORA053037, GWHGAORA007860, GWHGAORA005612, GWHGAORA036706, GWHGAORA037261, GWHGAORA045958, GWHGAORA042225, GWHGAORA052330, GWHGAORA026504, GWHGAORA050747, GWHGAORA065119, GWHGAORA048680,
GWHGAORA044366, GWHGAORA062728, GWHGAORA028115, GWHGAORA023350, GWHGAORA006943, GWHGAORA012223, GWHGAORA010443, GWHGAORA007836, GWHGAORA051920, GWHGAORA061162, GWHGAORA036707, GWHGAORA003407, GWHGAORA018704, GWHGAORA044362, GWHGAORA007835, GWHGAORA063079, GWHGAORA007332

BART superfamily (67):
GWHGAORA048540, GWHGAORA007522, GWHGAORA044610, GWHGAORA048192, GWHGAORA004993, GWHGAORA039832, GWHGAORA005323, GWHGAORA012085, GWHGAORA055236, GWHGAORA004919, GWHGAORA045174, GWHGAORA051976, GWHGAORA048183, GWHGAORA007646, GWHGAORA057244, GWHGAORA025232, GWHGAORA024375, GWHGAORA064538, GWHGAORA038921, GWHGAORA005573, GWHGAORA037060, GWHGAORA040067, GWHGAORA040507, GWHGAORA031265, GWHGAORA054271,
GWHGAORA042994, GWHGAORA045964, GWHGAORA020156, GWHGAORA051282, GWHGAORA048289, GWHGAORA023872, GWHGAORA031264, GWHGAORA064539, GWHGAORA026878, GWHGAORA044098, GWHGAORA031167, GWHGAORA007645, GWHGAORA060709, GWHGAORA059305, GWHGAORA029218, GWHGAORA048107, GWHGAORA008369, GWHGAORA018649, GWHGAORA056518, GWHGAORA065402, GWHGAORA045259, GWHGAORA010671, GWHGAORA044090, GWHGAORA037064, GWHGAORA032278,
GWHGAORA032269, GWHGAORA026084, GWHGAORA012104, GWHGAORA025262, GWHGAORA044302, GWHGAORA016706, GWHGAORA038914, GWHGAORA031176, GWHGAORA003974, GWHGAORA024393, GWHGAORA037062, GWHGAORA007516, GWHGAORA059774, GWHGAORA030446, GWHGAORA007292, GWHGAORA010890, GWHGAORA008370

TOC superfamily (75):
GWHGAORA000775, GWHGAORA001828, GWHGAORA001829, GWHGAORA003045, GWHGAORA004057, GWHGAORA004851, GWHGAORA004857, GWHGAORA004861, GWHGAORA004866, GWHGAORA007617, GWHGAORA008409, GWHGAORA008410, GWHGAORA008412, GWHGAORA008413, GWHGAORA008414, GWHGAORA008918, GWHGAORA010261, GWHGAORA010575, GWHGAORA012134, GWHGAORA013800, GWHGAORA013801, GWHGAORA013926, GWHGAORA016293, GWHGAORA016511, GWHGAORA017632,
GWHGAORA019485, GWHGAORA020239, GWHGAORA020276, GWHGAORA023803, GWHGAORA026280, GWHGAORA027460, GWHGAORA027496, GWHGAORA027535, GWHGAORA030704, GWHGAORA031354, GWHGAORA031949, GWHGAORA032488, GWHGAORA032832, GWHGAORA033541, GWHGAORA033557, GWHGAORA034153, GWHGAORA034201, GWHGAORA035342, GWHGAORA035343, GWHGAORA035352, GWHGAORA037101, GWHGAORA037117, GWHGAORA038003, GWHGAORA039025, GWHGAORA039781,
GWHGAORA040747, GWHGAORA042185, GWHGAORA043495, GWHGAORA043496, GWHGAORA043600, GWHGAORA043880, GWHGAORA044525, GWHGAORA045086, GWHGAORA045665, GWHGAORA045747, GWHGAORA047366, GWHGAORA048205, GWHGAORA051110, GWHGAORA051412, GWHGAORA053882, GWHGAORA054544, GWHGAORA055891, GWHGAORA055905, GWHGAORA055942, GWHGAORA055963, GWHGAORA056733, GWHGAORA059234, GWHGAORA064965, GWHGAORA064966, GWHGAORA064967

IT superfamily (40):
GWHGAORA007700, GWHGAORA007714, GWHGAORA007717, GWHGAORA007824, GWHGAORA008690, GWHGAORA011766, GWHGAORA011900, GWHGAORA011924, GWHGAORA014013, GWHGAORA014051, GWHGAORA016370, GWHGAORA017934, GWHGAORA018158, GWHGAORA025703, GWHGAORA025756, GWHGAORA025850, GWHGAORA026229, GWHGAORA027784, GWHGAORA027808, GWHGAORA028235, GWHGAORA033285, GWHGAORA035240, GWHGAORA036727, GWHGAORA036872, GWHGAORA041699,
GWHGAORA047602, GWHGAORA047939, GWHGAORA048075, GWHGAORA052134, GWHGAORA052392, GWHGAORA052926, GWHGAORA054068, GWHGAORA054119, GWHGAORA054444, GWHGAORA054446, GWHGAORA056242, GWHGAORA061167, GWHGAORA061168, GWHGAORA061186, GWHGAORA064567

CPA superfamily (71):
GWHGAORA060416, GWHGAORA004641, GWHGAORA006009, GWHGAORA034618, GWHGAORA035629, GWHGAORA040258, GWHGAORA049878, GWHGAORA043067, GWHGAORA012077, GWHGAORA050325, GWHGAORA056777, GWHGAORA017208, GWHGAORA034421, GWHGAORA026071, GWHGAORA020415, GWHGAORA034617, GWHGAORA048453, GWHGAORA039655, GWHGAORA016398, GWHGAORA003350, GWHGAORA004740, GWHGAORA031179, GWHGAORA014626, GWHGAORA013450, GWHGAORA060440,
GWHGAORA065110, GWHGAORA062669, GWHGAORA034637, GWHGAORA039412, GWHGAORA038262, GWHGAORA019088, GWHGAORA005634, GWHGAORA007343, GWHGAORA034604, GWHGAORA037263, GWHGAORA000180, GWHGAORA064514, GWHGAORA063923, GWHGAORA010739, GWHGAORA035628, GWHGAORA003299, GWHGAORA005886, GWHGAORA020383, GWHGAORA014639, GWHGAORA034580, GWHGAORA020756, GWHGAORA043138, GWHGAORA031170, GWHGAORA053459, GWHGAORA065108,
GWHGAORA004640, GWHGAORA023555, GWHGAORA063660, GWHGAORA054253, GWHGAORA014627, GWHGAORA043263, GWHGAORA004559, GWHGAORA012221, GWHGAORA065027, GWHGAORA037039, GWHGAORA063928, GWHGAORA005697, GWHGAORA024992, GWHGAORA034413, GWHGAORA013449, GWHGAORA045256, GWHGAORA020365, GWHGAORA034636, GWHGAORA038313, GWHGAORA064297, GWHGAORA065035

CDF superfamily (63):
GWHGAORA014674, GWHGAORA039534, GWHGAORA038194, GWHGAORA032714, GWHGAORA055183, GWHGAORA046934, GWHGAORA051540, GWHGAORA040825, GWHGAORA031026, GWHGAORA026836, GWHGAORA039605, GWHGAORA009433, GWHGAORA005454, GWHGAORA063419, GWHGAORA043620, GWHGAORA017384, GWHGAORA040441, GWHGAORA059190, GWHGAORA055197, GWHGAORA055935, GWHGAORA029695, GWHGAORA056246, GWHGAORA036395, GWHGAORA026454, GWHGAORA003241,
GWHGAORA051571, GWHGAORA060907, GWHGAORA045381, GWHGAORA016042, GWHGAORA058287, GWHGAORA043235, GWHGAORA018085, GWHGAORA000060, GWHGAORA027788, GWHGAORA005503, GWHGAORA025448, GWHGAORA041493, GWHGAORA019064, GWHGAORA053621, GWHGAORA039070, GWHGAORA061309, GWHGAORA063422, GWHGAORA015264, GWHGAORA060968, GWHGAORA004103, GWHGAORA014677, GWHGAORA021005, GWHGAORA034555, GWHGAORA027531, GWHGAORA004447,
GWHGAORA034109, GWHGAORA002176, GWHGAORA063882, GWHGAORA057025, GWHGAORA017344, GWHGAORA034552, GWHGAORA063883, GWHGAORA054762, GWHGAORA009451, GWHGAORA039511, GWHGAORA019045, GWHGAORA026848, GWHGAORA059025

MapMan bin: Solute transport > carrier-mediated transport
Identifier: 24.2
Parent bin: Solute transport
Child terms with annotated genes: Solute transport > carrier-mediated transport > DMT superfamily (337); Solute transport > carrier-mediated transport > OPT family (69); Solute transport > carrier-mediated transport > ZIP family (48); Solute transport > carrier-mediated transport > VIT family (17); Solute transport > carrier-mediated transport > solute transporter (MTCC) (136); Solute transport > carrier-mediated transport > maltose transporter (MEX) (4); Solute transport > carrier-mediated transport > anion channel / anion:proton antiporter (CLC) (26); Solute transport > carrier-mediated transport > nucleoside transporter (ENT) (11); Solute transport > carrier-mediated transport > phosphate transporter (PHT2) (2); Solute transport > carrier-mediated transport > glycerate:glycolate transporter (PLGG1) (2); Solute transport > carrier-mediated transport > potassium/sodium cation transporter (HKT) (9); Solute transport > carrier-mediated transport > MFS superfamily (710); Solute transport > carrier-mediated transport > manganese/calcium cation transporter (BICAT) (12); Solute transport > carrier-mediated transport > fatty acid transporter (FAX) (9); Solute transport > carrier-mediated transport > MPC pyruvate carrier complex (8); Solute transport > carrier-mediated transport > plastidial nitrite transporter (NITR2) (3); Solute transport > carrier-mediated transport > plastidial iron permease (PIC1) (6); Solute transport > carrier-mediated transport > choline transporter (CHER/CTL1) (6); Solute transport > carrier-mediated transport > APC superfamily (379); Solute transport > carrier-mediated transport > MOP superfamily (192); Solute transport > carrier-mediated transport > BART superfamily (67); Solute transport > carrier-mediated transport > TOC superfamily (75); Solute transport > carrier-mediated transport > IT superfamily (40); Solute transport > carrier-mediated transport > CPA superfamily (71); Solute transport > carrier-mediated transport > CDF superfamily (63)
